# Glycerolipid metabolism - Cryptococcus tetragattii
KEGG pathway cteg00561
Organism: Cryptococcus tetragattii (Eukaryotes > Fungi > Basidiomycetes > Tremellomycetes)
Derived from the reference map by orthology, which does not show that the pathway is active here.
Class: Metabolism > Lipid metabolism

## Acylglycerol degradation (module M00098, complete in this genome)
Step 1: Triacylglycerol => 1,2-Diacyl-sn-glycerol. Triacylglycerol + H2O <=> 1,2-Diacyl-sn-glycerol + Fatty acid (R02250, EC 3.1.1.3). Catalysed by triacylglycerol lipase: I308_101811 (91988669), I308_103246 (91990102); lipase ATG15: I308_101781 (91988639).
Step 2: 1,2-Diacyl-sn-glycerol => 1-Acylglycerol. 1,2-Diacyl-sn-glycerol + H2O <=> 1-Acylglycerol + Fatty acid (R02687, EC 3.1.1.3). Catalysed by triacylglycerol lipase: I308_101811, I308_103246; lipase ATG15: I308_101781.
Step 3: 1-Acylglycerol => Glycerol. 1-Acylglycerol + H2O <=> Glycerol + Fatty acid (R01351, EC 3.1.1.23). Catalysed by acylglycerol lipase: I308_101087 (91987945), I308_102581 (91989438).

## Triacylglycerol biosynthesis (module M00089, partly present)
Step 1: sn-Glycerol 3-phosphate => 1-Acyl-sn-glycerol 3-phosphate. sn-Glycerol 3-phosphate + Acyl-CoA <=> 1-Acyl-sn-glycerol 3-phosphate + CoA (R00851, EC 2.3.1.15). Catalysed by glycerol-3-phosphate O-acyltransferase / dihydroxyacetone phosphate acyltransferase: I308_101890 (91988748), I308_104738 (91991594).
Step 2: 1-Acyl-sn-glycerol 3-phosphate => Phosphatidate. Phosphatidate + CoA <=> 1-Acyl-sn-glycerol 3-phosphate + Acyl-CoA (R02241, EC 2.3.1.51). Catalysed by lysophosphatidate acyltransferase: I308_106620 (91993475); lysophospholipid acyltransferase: I308_102617 (91989473).
Step 3: Phosphatidate => 1,2-Diacyl-sn-glycerol. Phosphatidate + H2O <=> 1,2-Diacyl-sn-glycerol + Orthophosphate (R02239, EC 3.1.3.4). Catalysed by phosphatidate phosphatase LPIN: I308_105466 (91992321); diacylglycerol diphosphate phosphatase / phosphatidate phosphatase: I308_100937 (91987795).
Step 4: 1,2-Diacyl-sn-glycerol => Triacylglycerol. Reaction R02251. No gene is listed for this step.

## Further reactions
  Glycerol => sn-Glycerol 3-phosphate. ATP + Glycerol <=> ADP + sn-Glycerol 3-phosphate (R00847, EC 2.7.1.30). Catalysed by glycerol kinase: I308_100464 (91987322).
  1-Acylglycerol => 1,2-Diacyl-sn-glycerol. Acyl-CoA + 1-Acylglycerol <=> CoA + 1,2-Diacyl-sn-glycerol (R03755, EC 2.3.1.22). Catalysed by 2-acylglycerol O-acyltransferase 2: I308_103952 (91990808).
  1,2-Diacyl-sn-glycerol => Triacylglycerol. Phospholipid + 1,2-Diacyl-sn-glycerol <=> Lysophospholipid + Triacylglycerol (R05333, EC 2.3.1.158). Catalysed by phospholipid:diacylglycerol acyltransferase: I308_100225 (91987083).
  1-Acylglycerol => 1,2-Diacyl-sn-glycerol. 2,3-Dehydroacyl-CoA + 1-Acylglycerol <=> CoA + 1,2-Diacyl-sn-glycerol (R03756, EC 2.3.1.22). Catalysed by 2-acylglycerol O-acyltransferase 2: I308_103952.
  Glycerone => Glycerone phosphate. ATP + Glycerone <=> ADP + Glycerone phosphate (R01011, EC 2.7.1.29). Catalysed by triose/dihydroxyacetone kinase / FAD-AMP lyase (cyclizing): I308_100899 (91987757), I308_102101 (91988959).
  D-Glyceraldehyde <=> D-Glycerate. D-Glyceraldehyde + NAD+ + H2O <=> D-Glycerate + NADH + H+ (R01752, EC 1.2.1.3). Catalysed by aldehyde dehydrogenase (NAD+): I308_100189 (91987047), I308_100386 (91987244), I308_103620 (91990476), I308_106243 (91993098); aldehyde dehydrogenase family 7 member A1: I308_100994 (91987852).
  D-Glycerate => 3-Phospho-D-glycerate. ATP + D-Glycerate <=> ADP + 3-Phospho-D-glycerate (R01514, EC 2.7.1.31). Catalysed by D-glycerate 3-kinase: I308_104554 (91991410).
  Glycerol <=> Glycerone. Glycerol + NADP+ <=> Glycerone + NADPH + H+ (R01039, EC 1.1.1.156). Catalysed by glycerol 2-dehydrogenase (NADP+): I308_100570 (91987428), I308_103445 (91990301).
  Glycerol <=> D-Glyceraldehyde. Glycerol + NADP+ <=> D-Glyceraldehyde + NADPH + H+ (R01041, EC 1.1.1.2). Catalysed by alcohol dehydrogenase (NADP+): I308_102202 (91989060), I308_105297 (91992153).

## Modules complete in this genome
  Acylglycerol degradation (M00098)
